HL.SW.v1.0.G028117 targets
Humulus lupulus, PlantRegMap

Method: promoter scan with the factor's binding motif, no further support

Genes with the motif in their promoter (817):
HL.SW.v1.0.G000109, HL.SW.v1.0.G000241, HL.SW.v1.0.G000248, HL.SW.v1.0.G000277, HL.SW.v1.0.G000355, HL.SW.v1.0.G000372, HL.SW.v1.0.G000423, HL.SW.v1.0.G000433, HL.SW.v1.0.G000480, HL.SW.v1.0.G000662, HL.SW.v1.0.G000726, HL.SW.v1.0.G000733, HL.SW.v1.0.G000789, HL.SW.v1.0.G000795, HL.SW.v1.0.G000908, HL.SW.v1.0.G001067, HL.SW.v1.0.G001308, HL.SW.v1.0.G001324, HL.SW.v1.0.G001417, HL.SW.v1.0.G001437, HL.SW.v1.0.G001478, HL.SW.v1.0.G001519, HL.SW.v1.0.G001557, HL.SW.v1.0.G001583, HL.SW.v1.0.G001585,
HL.SW.v1.0.G001586, HL.SW.v1.0.G001624, HL.SW.v1.0.G001651, HL.SW.v1.0.G001696, HL.SW.v1.0.G001711, HL.SW.v1.0.G001738, HL.SW.v1.0.G001768, HL.SW.v1.0.G001851, HL.SW.v1.0.G001977, HL.SW.v1.0.G002009, HL.SW.v1.0.G002028, HL.SW.v1.0.G002165, HL.SW.v1.0.G002177, HL.SW.v1.0.G002180, HL.SW.v1.0.G002216, HL.SW.v1.0.G002242, HL.SW.v1.0.G002277, HL.SW.v1.0.G002318, HL.SW.v1.0.G002359, HL.SW.v1.0.G002369, HL.SW.v1.0.G002433, HL.SW.v1.0.G002448, HL.SW.v1.0.G002539, HL.SW.v1.0.G002591, HL.SW.v1.0.G002713,
HL.SW.v1.0.G002805, HL.SW.v1.0.G002894, HL.SW.v1.0.G002917, HL.SW.v1.0.G003018, HL.SW.v1.0.G003109, HL.SW.v1.0.G003114, HL.SW.v1.0.G003129, HL.SW.v1.0.G003199, HL.SW.v1.0.G003207, HL.SW.v1.0.G003267, HL.SW.v1.0.G003277, HL.SW.v1.0.G003304, HL.SW.v1.0.G003337, HL.SW.v1.0.G003448, HL.SW.v1.0.G003494, HL.SW.v1.0.G003525, HL.SW.v1.0.G003550, HL.SW.v1.0.G003554, HL.SW.v1.0.G003630, HL.SW.v1.0.G003712, HL.SW.v1.0.G003724, HL.SW.v1.0.G003774, HL.SW.v1.0.G003871, HL.SW.v1.0.G003923, HL.SW.v1.0.G003986,
HL.SW.v1.0.G004046, HL.SW.v1.0.G004184, HL.SW.v1.0.G004217, HL.SW.v1.0.G004260, HL.SW.v1.0.G004398, HL.SW.v1.0.G004447, HL.SW.v1.0.G004536, HL.SW.v1.0.G004548, HL.SW.v1.0.G004597, HL.SW.v1.0.G004631, HL.SW.v1.0.G004675, HL.SW.v1.0.G004732, HL.SW.v1.0.G004757, HL.SW.v1.0.G004797, HL.SW.v1.0.G004831, HL.SW.v1.0.G004872, HL.SW.v1.0.G004879, HL.SW.v1.0.G004890, HL.SW.v1.0.G004958, HL.SW.v1.0.G004983, HL.SW.v1.0.G005095, HL.SW.v1.0.G005096, HL.SW.v1.0.G005108, HL.SW.v1.0.G005173, HL.SW.v1.0.G005189,
HL.SW.v1.0.G005211, HL.SW.v1.0.G005251, HL.SW.v1.0.G005279, HL.SW.v1.0.G005280, HL.SW.v1.0.G005364, HL.SW.v1.0.G005410, HL.SW.v1.0.G005424, HL.SW.v1.0.G005585, HL.SW.v1.0.G005589, HL.SW.v1.0.G005600, HL.SW.v1.0.G005613, HL.SW.v1.0.G005626, HL.SW.v1.0.G005644, HL.SW.v1.0.G005655, HL.SW.v1.0.G005661, HL.SW.v1.0.G005683, HL.SW.v1.0.G005713, HL.SW.v1.0.G005894, HL.SW.v1.0.G005926, HL.SW.v1.0.G005997, HL.SW.v1.0.G006034, HL.SW.v1.0.G006060, HL.SW.v1.0.G006061, HL.SW.v1.0.G006075, HL.SW.v1.0.G006125,
HL.SW.v1.0.G006174, HL.SW.v1.0.G006322, HL.SW.v1.0.G006382, HL.SW.v1.0.G006431, HL.SW.v1.0.G006472, HL.SW.v1.0.G006644, HL.SW.v1.0.G006657, HL.SW.v1.0.G006761, HL.SW.v1.0.G006817, HL.SW.v1.0.G006905, HL.SW.v1.0.G007012, HL.SW.v1.0.G007123, HL.SW.v1.0.G007190, HL.SW.v1.0.G007305, HL.SW.v1.0.G007381, HL.SW.v1.0.G007398, HL.SW.v1.0.G007432, HL.SW.v1.0.G007491, HL.SW.v1.0.G007534, HL.SW.v1.0.G007585, HL.SW.v1.0.G007690, HL.SW.v1.0.G007713, HL.SW.v1.0.G007809, HL.SW.v1.0.G007871, HL.SW.v1.0.G007963,
HL.SW.v1.0.G008011, HL.SW.v1.0.G008031, HL.SW.v1.0.G008044, HL.SW.v1.0.G008072, HL.SW.v1.0.G008098, HL.SW.v1.0.G008119, HL.SW.v1.0.G008203, HL.SW.v1.0.G008266, HL.SW.v1.0.G008323, HL.SW.v1.0.G008329, HL.SW.v1.0.G008457, HL.SW.v1.0.G008581, HL.SW.v1.0.G008613, HL.SW.v1.0.G008622, HL.SW.v1.0.G008631, HL.SW.v1.0.G008693, HL.SW.v1.0.G008696, HL.SW.v1.0.G008838, HL.SW.v1.0.G008839, HL.SW.v1.0.G008870, HL.SW.v1.0.G008875, HL.SW.v1.0.G008892, HL.SW.v1.0.G008951, HL.SW.v1.0.G009048, HL.SW.v1.0.G009118,
HL.SW.v1.0.G009137, HL.SW.v1.0.G009174, HL.SW.v1.0.G009342, HL.SW.v1.0.G009404, HL.SW.v1.0.G009492, HL.SW.v1.0.G009514, HL.SW.v1.0.G009526, HL.SW.v1.0.G009535, HL.SW.v1.0.G009568, HL.SW.v1.0.G009834, HL.SW.v1.0.G009889, HL.SW.v1.0.G009907, HL.SW.v1.0.G009939, HL.SW.v1.0.G010065, HL.SW.v1.0.G010103, HL.SW.v1.0.G010131, HL.SW.v1.0.G010148, HL.SW.v1.0.G010279, HL.SW.v1.0.G010302, HL.SW.v1.0.G010311, HL.SW.v1.0.G010359, HL.SW.v1.0.G010384, HL.SW.v1.0.G010448, HL.SW.v1.0.G010450, HL.SW.v1.0.G010486,
HL.SW.v1.0.G010523, HL.SW.v1.0.G010568, HL.SW.v1.0.G010594, HL.SW.v1.0.G010597, HL.SW.v1.0.G010614, HL.SW.v1.0.G010787, HL.SW.v1.0.G010821, HL.SW.v1.0.G010828, HL.SW.v1.0.G010904, HL.SW.v1.0.G010905, HL.SW.v1.0.G010965, HL.SW.v1.0.G010967, HL.SW.v1.0.G011104, HL.SW.v1.0.G011105, HL.SW.v1.0.G011106, HL.SW.v1.0.G011112, HL.SW.v1.0.G011113, HL.SW.v1.0.G011198, HL.SW.v1.0.G011277, HL.SW.v1.0.G011408, HL.SW.v1.0.G011445, HL.SW.v1.0.G011447, HL.SW.v1.0.G011554, HL.SW.v1.0.G011688, HL.SW.v1.0.G011795,
HL.SW.v1.0.G011807, HL.SW.v1.0.G011838, HL.SW.v1.0.G011874, HL.SW.v1.0.G011881, HL.SW.v1.0.G011953, HL.SW.v1.0.G012084, HL.SW.v1.0.G012213, HL.SW.v1.0.G012316, HL.SW.v1.0.G012374, HL.SW.v1.0.G012396, HL.SW.v1.0.G012398, HL.SW.v1.0.G012424, HL.SW.v1.0.G012443, HL.SW.v1.0.G012524, HL.SW.v1.0.G012582, HL.SW.v1.0.G012583, HL.SW.v1.0.G012646, HL.SW.v1.0.G012716, HL.SW.v1.0.G012795, HL.SW.v1.0.G012936, HL.SW.v1.0.G012949, HL.SW.v1.0.G012968, HL.SW.v1.0.G013123, HL.SW.v1.0.G013124, HL.SW.v1.0.G013126,
HL.SW.v1.0.G013139, HL.SW.v1.0.G013146, HL.SW.v1.0.G013148, HL.SW.v1.0.G013162, HL.SW.v1.0.G013255, HL.SW.v1.0.G013260, HL.SW.v1.0.G013273, HL.SW.v1.0.G013285, HL.SW.v1.0.G013291, HL.SW.v1.0.G013380, HL.SW.v1.0.G013388, HL.SW.v1.0.G013416, HL.SW.v1.0.G013419, HL.SW.v1.0.G013441, HL.SW.v1.0.G013475, HL.SW.v1.0.G013667, HL.SW.v1.0.G013835, HL.SW.v1.0.G013870, HL.SW.v1.0.G013931, HL.SW.v1.0.G013985, HL.SW.v1.0.G014027, HL.SW.v1.0.G014046, HL.SW.v1.0.G014091, HL.SW.v1.0.G014253, HL.SW.v1.0.G014268,
HL.SW.v1.0.G014276, HL.SW.v1.0.G014284, HL.SW.v1.0.G014305, HL.SW.v1.0.G014328, HL.SW.v1.0.G014426, HL.SW.v1.0.G014462, HL.SW.v1.0.G014519, HL.SW.v1.0.G014693, HL.SW.v1.0.G014703, HL.SW.v1.0.G014809, HL.SW.v1.0.G014861, HL.SW.v1.0.G014863, HL.SW.v1.0.G014923, HL.SW.v1.0.G015007, HL.SW.v1.0.G015016, HL.SW.v1.0.G015200, HL.SW.v1.0.G015295, HL.SW.v1.0.G015395, HL.SW.v1.0.G015407, HL.SW.v1.0.G015430, HL.SW.v1.0.G015490, HL.SW.v1.0.G015616, HL.SW.v1.0.G015625, HL.SW.v1.0.G015655, HL.SW.v1.0.G015677,
HL.SW.v1.0.G015681, HL.SW.v1.0.G015768, HL.SW.v1.0.G015914, HL.SW.v1.0.G016313, HL.SW.v1.0.G016345, HL.SW.v1.0.G016370, HL.SW.v1.0.G016419, HL.SW.v1.0.G016494, HL.SW.v1.0.G016531, HL.SW.v1.0.G016588, HL.SW.v1.0.G016617, HL.SW.v1.0.G016625, HL.SW.v1.0.G016763, HL.SW.v1.0.G016783, HL.SW.v1.0.G016803, HL.SW.v1.0.G016937, HL.SW.v1.0.G016959, HL.SW.v1.0.G016964, HL.SW.v1.0.G017274, HL.SW.v1.0.G017299, HL.SW.v1.0.G017356, HL.SW.v1.0.G017390, HL.SW.v1.0.G017397, HL.SW.v1.0.G017400, HL.SW.v1.0.G017414,
HL.SW.v1.0.G017605, HL.SW.v1.0.G017752, HL.SW.v1.0.G017782, HL.SW.v1.0.G017909, HL.SW.v1.0.G017929, HL.SW.v1.0.G017938, HL.SW.v1.0.G018007, HL.SW.v1.0.G018011, HL.SW.v1.0.G018113, HL.SW.v1.0.G018134, HL.SW.v1.0.G018151, HL.SW.v1.0.G018193, HL.SW.v1.0.G018201, HL.SW.v1.0.G018211, HL.SW.v1.0.G018395, HL.SW.v1.0.G018460, HL.SW.v1.0.G018624, HL.SW.v1.0.G018673, HL.SW.v1.0.G018697, HL.SW.v1.0.G018702, HL.SW.v1.0.G018874, HL.SW.v1.0.G018902, HL.SW.v1.0.G018947, HL.SW.v1.0.G019112, HL.SW.v1.0.G019232,
HL.SW.v1.0.G019257, HL.SW.v1.0.G019403, HL.SW.v1.0.G019469, HL.SW.v1.0.G019578, HL.SW.v1.0.G019579, HL.SW.v1.0.G019638, HL.SW.v1.0.G019705, HL.SW.v1.0.G019749, HL.SW.v1.0.G019779, HL.SW.v1.0.G019884, HL.SW.v1.0.G019935, HL.SW.v1.0.G020028, HL.SW.v1.0.G020202, HL.SW.v1.0.G020247, HL.SW.v1.0.G020623, HL.SW.v1.0.G020696, HL.SW.v1.0.G020770, HL.SW.v1.0.G020812, HL.SW.v1.0.G020854, HL.SW.v1.0.G020861, HL.SW.v1.0.G020863, HL.SW.v1.0.G020921, HL.SW.v1.0.G020950, HL.SW.v1.0.G020980, HL.SW.v1.0.G020991,
HL.SW.v1.0.G021112, HL.SW.v1.0.G021114, HL.SW.v1.0.G021212, HL.SW.v1.0.G021293, HL.SW.v1.0.G021313, HL.SW.v1.0.G021357, HL.SW.v1.0.G021364, HL.SW.v1.0.G021385, HL.SW.v1.0.G021494, HL.SW.v1.0.G021685, HL.SW.v1.0.G021726, HL.SW.v1.0.G021759, HL.SW.v1.0.G021806, HL.SW.v1.0.G021808, HL.SW.v1.0.G021858, HL.SW.v1.0.G021917, HL.SW.v1.0.G022067, HL.SW.v1.0.G022114, HL.SW.v1.0.G022172, HL.SW.v1.0.G022192, HL.SW.v1.0.G022212, HL.SW.v1.0.G022216, HL.SW.v1.0.G022290, HL.SW.v1.0.G022348, HL.SW.v1.0.G022449,
HL.SW.v1.0.G022475, HL.SW.v1.0.G022476, HL.SW.v1.0.G022518, HL.SW.v1.0.G022676, HL.SW.v1.0.G022682, HL.SW.v1.0.G022692, HL.SW.v1.0.G022876, HL.SW.v1.0.G023031, HL.SW.v1.0.G023062, HL.SW.v1.0.G023115, HL.SW.v1.0.G023186, HL.SW.v1.0.G023213, HL.SW.v1.0.G023235, HL.SW.v1.0.G023266, HL.SW.v1.0.G023322, HL.SW.v1.0.G023348, HL.SW.v1.0.G023557, HL.SW.v1.0.G023607, HL.SW.v1.0.G023644, HL.SW.v1.0.G023674, HL.SW.v1.0.G023909, HL.SW.v1.0.G023967, HL.SW.v1.0.G023968, HL.SW.v1.0.G024043, HL.SW.v1.0.G024093,
HL.SW.v1.0.G024132, HL.SW.v1.0.G024145, HL.SW.v1.0.G024155, HL.SW.v1.0.G024178, HL.SW.v1.0.G024191, HL.SW.v1.0.G024278, HL.SW.v1.0.G024297, HL.SW.v1.0.G024408, HL.SW.v1.0.G024424, HL.SW.v1.0.G024434, HL.SW.v1.0.G024464, HL.SW.v1.0.G024538, HL.SW.v1.0.G024544, HL.SW.v1.0.G024626, HL.SW.v1.0.G024647, HL.SW.v1.0.G024665, HL.SW.v1.0.G024703, HL.SW.v1.0.G024720, HL.SW.v1.0.G024745, HL.SW.v1.0.G024774, HL.SW.v1.0.G024825, HL.SW.v1.0.G024856, HL.SW.v1.0.G024970, HL.SW.v1.0.G024978, HL.SW.v1.0.G024985,
HL.SW.v1.0.G024987, HL.SW.v1.0.G024995, HL.SW.v1.0.G025031, HL.SW.v1.0.G025116, HL.SW.v1.0.G025135, HL.SW.v1.0.G025150, HL.SW.v1.0.G025155, HL.SW.v1.0.G025171, HL.SW.v1.0.G025172, HL.SW.v1.0.G025192, HL.SW.v1.0.G025202, HL.SW.v1.0.G025479, HL.SW.v1.0.G025504, HL.SW.v1.0.G025588, HL.SW.v1.0.G025602, HL.SW.v1.0.G025655, HL.SW.v1.0.G025788, HL.SW.v1.0.G025851, HL.SW.v1.0.G025883, HL.SW.v1.0.G025897, HL.SW.v1.0.G025942, HL.SW.v1.0.G025944, HL.SW.v1.0.G025955, HL.SW.v1.0.G026135, HL.SW.v1.0.G026146,
HL.SW.v1.0.G026294, HL.SW.v1.0.G026336, HL.SW.v1.0.G026362, HL.SW.v1.0.G026624, HL.SW.v1.0.G026627, HL.SW.v1.0.G026682, HL.SW.v1.0.G026743, HL.SW.v1.0.G026748, HL.SW.v1.0.G026766, HL.SW.v1.0.G026888, HL.SW.v1.0.G026935, HL.SW.v1.0.G027010, HL.SW.v1.0.G027128, HL.SW.v1.0.G027436, HL.SW.v1.0.G027489, HL.SW.v1.0.G027514, HL.SW.v1.0.G027645, HL.SW.v1.0.G027754, HL.SW.v1.0.G027762, HL.SW.v1.0.G027780, HL.SW.v1.0.G027795, HL.SW.v1.0.G027903, HL.SW.v1.0.G027926, HL.SW.v1.0.G028022, HL.SW.v1.0.G028032,
HL.SW.v1.0.G028058, HL.SW.v1.0.G028069, HL.SW.v1.0.G028086, HL.SW.v1.0.G028111, HL.SW.v1.0.G028113, HL.SW.v1.0.G028242, HL.SW.v1.0.G028296, HL.SW.v1.0.G028379, HL.SW.v1.0.G028385, HL.SW.v1.0.G028454, HL.SW.v1.0.G028455, HL.SW.v1.0.G028521, HL.SW.v1.0.G028667, HL.SW.v1.0.G028765, HL.SW.v1.0.G028861, HL.SW.v1.0.G028958, HL.SW.v1.0.G029020, HL.SW.v1.0.G029064, HL.SW.v1.0.G029134, HL.SW.v1.0.G029191, HL.SW.v1.0.G029212, HL.SW.v1.0.G029346, HL.SW.v1.0.G029437, HL.SW.v1.0.G029444, HL.SW.v1.0.G029608,
HL.SW.v1.0.G029760, HL.SW.v1.0.G029908, HL.SW.v1.0.G029909, HL.SW.v1.0.G030002, HL.SW.v1.0.G030006, HL.SW.v1.0.G030118, HL.SW.v1.0.G030130, HL.SW.v1.0.G030206, HL.SW.v1.0.G030328, HL.SW.v1.0.G030381, HL.SW.v1.0.G030461, HL.SW.v1.0.G030485, HL.SW.v1.0.G030637, HL.SW.v1.0.G030659, HL.SW.v1.0.G030691, HL.SW.v1.0.G030693, HL.SW.v1.0.G030748, HL.SW.v1.0.G030757, HL.SW.v1.0.G030773, HL.SW.v1.0.G030843, HL.SW.v1.0.G030866, HL.SW.v1.0.G031065, HL.SW.v1.0.G031105, HL.SW.v1.0.G031225, HL.SW.v1.0.G031239,
HL.SW.v1.0.G031253, HL.SW.v1.0.G031302, HL.SW.v1.0.G031313, HL.SW.v1.0.G031390, HL.SW.v1.0.G031409, HL.SW.v1.0.G031427, HL.SW.v1.0.G031455, HL.SW.v1.0.G031540, HL.SW.v1.0.G031584, HL.SW.v1.0.G031712, HL.SW.v1.0.G031754, HL.SW.v1.0.G031787, HL.SW.v1.0.G031920, HL.SW.v1.0.G031926, HL.SW.v1.0.G032102, HL.SW.v1.0.G032157, HL.SW.v1.0.G032162, HL.SW.v1.0.G032263, HL.SW.v1.0.G032289, HL.SW.v1.0.G032327, HL.SW.v1.0.G032449, HL.SW.v1.0.G032480, HL.SW.v1.0.G032491, HL.SW.v1.0.G032596, HL.SW.v1.0.G032597,
HL.SW.v1.0.G032626, HL.SW.v1.0.G032670, HL.SW.v1.0.G032701, HL.SW.v1.0.G032783, HL.SW.v1.0.G032885, HL.SW.v1.0.G032997, HL.SW.v1.0.G033024, HL.SW.v1.0.G033062, HL.SW.v1.0.G033132, HL.SW.v1.0.G033208, HL.SW.v1.0.G033270, HL.SW.v1.0.G033272, HL.SW.v1.0.G033311, HL.SW.v1.0.G033312, HL.SW.v1.0.G033390, HL.SW.v1.0.G033479, HL.SW.v1.0.G033499, HL.SW.v1.0.G033534, HL.SW.v1.0.G033571, HL.SW.v1.0.G033617, HL.SW.v1.0.G033680, HL.SW.v1.0.G033708, HL.SW.v1.0.G033710, HL.SW.v1.0.G033767, HL.SW.v1.0.G033825,
HL.SW.v1.0.G033858, HL.SW.v1.0.G033983, HL.SW.v1.0.G033999, HL.SW.v1.0.G034000, HL.SW.v1.0.G034017, HL.SW.v1.0.G034030, HL.SW.v1.0.G034135, HL.SW.v1.0.G034182, HL.SW.v1.0.G034317, HL.SW.v1.0.G034353, HL.SW.v1.0.G034359, HL.SW.v1.0.G034397, HL.SW.v1.0.G034415, HL.SW.v1.0.G034454, HL.SW.v1.0.G034631, HL.SW.v1.0.G034678, HL.SW.v1.0.G034684, HL.SW.v1.0.G034703, HL.SW.v1.0.G034723, HL.SW.v1.0.G034947, HL.SW.v1.0.G034984, HL.SW.v1.0.G035012, HL.SW.v1.0.G035096, HL.SW.v1.0.G035190, HL.SW.v1.0.G035237,
HL.SW.v1.0.G035290, HL.SW.v1.0.G035296, HL.SW.v1.0.G035304, HL.SW.v1.0.G035384, HL.SW.v1.0.G035489, HL.SW.v1.0.G035594, HL.SW.v1.0.G035640, HL.SW.v1.0.G035691, HL.SW.v1.0.G035759, HL.SW.v1.0.G035776, HL.SW.v1.0.G035890, HL.SW.v1.0.G035952, HL.SW.v1.0.G036037, HL.SW.v1.0.G036152, HL.SW.v1.0.G036177, HL.SW.v1.0.G036184, HL.SW.v1.0.G036250, HL.SW.v1.0.G036391, HL.SW.v1.0.G036420, HL.SW.v1.0.G036422, HL.SW.v1.0.G036638, HL.SW.v1.0.G036663, HL.SW.v1.0.G036694, HL.SW.v1.0.G036851, HL.SW.v1.0.G036999,
HL.SW.v1.0.G037097, HL.SW.v1.0.G037098, HL.SW.v1.0.G037207, HL.SW.v1.0.G037241, HL.SW.v1.0.G037250, HL.SW.v1.0.G037266, HL.SW.v1.0.G037295, HL.SW.v1.0.G037304, HL.SW.v1.0.G037305, HL.SW.v1.0.G037430, HL.SW.v1.0.G037447, HL.SW.v1.0.G037483, HL.SW.v1.0.G037514, HL.SW.v1.0.G037515, HL.SW.v1.0.G037587, HL.SW.v1.0.G037661, HL.SW.v1.0.G037721, HL.SW.v1.0.G037752, HL.SW.v1.0.G037772, HL.SW.v1.0.G037930, HL.SW.v1.0.G037976, HL.SW.v1.0.G037984, HL.SW.v1.0.G038011, HL.SW.v1.0.G038041, HL.SW.v1.0.G038093,
HL.SW.v1.0.G038135, HL.SW.v1.0.G038138, HL.SW.v1.0.G038194, HL.SW.v1.0.G038299, HL.SW.v1.0.G038314, HL.SW.v1.0.G038361, HL.SW.v1.0.G038385, HL.SW.v1.0.G038580, HL.SW.v1.0.G038598, HL.SW.v1.0.G038695, HL.SW.v1.0.G038844, HL.SW.v1.0.G038859, HL.SW.v1.0.G038934, HL.SW.v1.0.G039008, HL.SW.v1.0.G039009, HL.SW.v1.0.G039056, HL.SW.v1.0.G039235, HL.SW.v1.0.G039284, HL.SW.v1.0.G039285, HL.SW.v1.0.G039315, HL.SW.v1.0.G039372, HL.SW.v1.0.G039399, HL.SW.v1.0.G039410, HL.SW.v1.0.G039819, HL.SW.v1.0.G039820,
HL.SW.v1.0.G039878, HL.SW.v1.0.G040007, HL.SW.v1.0.G040049, HL.SW.v1.0.G040074, HL.SW.v1.0.G040076, HL.SW.v1.0.G040225, HL.SW.v1.0.G040421, HL.SW.v1.0.G040681, HL.SW.v1.0.G040817, HL.SW.v1.0.G040887, HL.SW.v1.0.G040888, HL.SW.v1.0.G040984, HL.SW.v1.0.G041197, HL.SW.v1.0.G041372, HL.SW.v1.0.G041373, HL.SW.v1.0.G041564, HL.SW.v1.0.G041628, HL.SW.v1.0.G041706, HL.SW.v1.0.G041883, HL.SW.v1.0.G041926, HL.SW.v1.0.G041928, HL.SW.v1.0.G041934, HL.SW.v1.0.G041940, HL.SW.v1.0.G041957, HL.SW.v1.0.G041958,
HL.SW.v1.0.G042014, HL.SW.v1.0.G042034, HL.SW.v1.0.G042075, HL.SW.v1.0.G042136, HL.SW.v1.0.G042189, HL.SW.v1.0.G042250, HL.SW.v1.0.G042279, HL.SW.v1.0.G042403, HL.SW.v1.0.G042411, HL.SW.v1.0.G042439, HL.SW.v1.0.G042498, HL.SW.v1.0.G042517, HL.SW.v1.0.G042521, HL.SW.v1.0.G042660, HL.SW.v1.0.G042666, HL.SW.v1.0.G042669, HL.SW.v1.0.G042744, HL.SW.v1.0.G042750, HL.SW.v1.0.G042754, HL.SW.v1.0.G042764, HL.SW.v1.0.G042782, HL.SW.v1.0.G042785, HL.SW.v1.0.G042800, HL.SW.v1.0.G042804, HL.SW.v1.0.G042806,
HL.SW.v1.0.G042808, HL.SW.v1.0.G042828, HL.SW.v1.0.G042952, HL.SW.v1.0.G043113, HL.SW.v1.0.G043197, HL.SW.v1.0.G043275, HL.SW.v1.0.G043410, HL.SW.v1.0.G043412, HL.SW.v1.0.G043515, HL.SW.v1.0.G043565, HL.SW.v1.0.G043598, HL.SW.v1.0.G043700, HL.SW.v1.0.G043701, HL.SW.v1.0.G043711, HL.SW.v1.0.G043712, HL.SW.v1.0.G043744, HL.SW.v1.0.G043765, HL.SW.v1.0.G043801, HL.SW.v1.0.G043806, HL.SW.v1.0.G043886, HL.SW.v1.0.G044133, HL.SW.v1.0.G044163, HL.SW.v1.0.G044165, HL.SW.v1.0.G044226, HL.SW.v1.0.G044243,
HL.SW.v1.0.G044262, HL.SW.v1.0.G044499, HL.SW.v1.0.G044631, HL.SW.v1.0.G044720, HL.SW.v1.0.G044900, HL.SW.v1.0.G044932, HL.SW.v1.0.G045067, HL.SW.v1.0.G045078, HL.SW.v1.0.G045258, HL.SW.v1.0.G045307, HL.SW.v1.0.G045324, HL.SW.v1.0.G045399, HL.SW.v1.0.G045467, HL.SW.v1.0.G045559, HL.SW.v1.0.G045628, HL.SW.v1.0.G045663, HL.SW.v1.0.G045741, HL.SW.v1.0.G045771, HL.SW.v1.0.G045837, HL.SW.v1.0.G045839, HL.SW.v1.0.G045847, HL.SW.v1.0.G045936, HL.SW.v1.0.G045944, HL.SW.v1.0.G045983, HL.SW.v1.0.G046048,
HL.SW.v1.0.G046087, HL.SW.v1.0.G046132, HL.SW.v1.0.G046187, HL.SW.v1.0.G046194, HL.SW.v1.0.G046231, HL.SW.v1.0.G046255, HL.SW.v1.0.G046262, HL.SW.v1.0.G046276, HL.SW.v1.0.G046334, HL.SW.v1.0.G046396, HL.SW.v1.0.G046402, HL.SW.v1.0.G046404, HL.SW.v1.0.G046538, HL.SW.v1.0.G046575, HL.SW.v1.0.G046585, HL.SW.v1.0.G046586, HL.SW.v1.0.G046679
